Organism: Ibidorhyncha struthersii. Proteins placed by automatic annotation (unreviewed entries).

Sub-pathway: N-formimidoyl-L-glutamate from L-histidine
Step 3 of 3: imidazolonepropionase (EC 3.5.2.7). Genes: Amdhd1 (IBISTR_R07966, A0A7K7TYA8)
  4-imidazolone-5-propanoate + H2O = N-formimidoyl-L-glutamate [RHEA:23660]

Not placed at a step:
Other members. Genes: Ftcd (IBISTR_R00011, A0A7K7U7J9)

Pathway: L-histidine degradation into L-glutamate (amino-acid degradation) in Ibidorhyncha struthersii.
